FMN biosynthesis in Thiomicrorhabdus xiamenensis

Class: Cofactor biosynthesis. Proteins placed by automatic annotation (unreviewed entries).

Sub-pathway: FMN from riboflavin (ATP route)
Step 1 of 1: riboflavin kinase (EC 2.7.1.26); FAD synthase (EC 2.7.7.2). Genes: ribF (HQN79_02755, A0A7D4TDE0)
  riboflavin + ATP = FMN + ADP + H(+) [RHEA:14357]
  FMN + ATP + H(+) = FAD + diphosphate [RHEA:17237]
